Organism: Jiella endophytica. Proteins placed by automatic annotation (unreviewed entries).

Sub-pathway: (S)-ureidoglycolate from allantoate (aminidohydrolase route)
Step 1 of 1: allantoicase (EC 3.5.3.4). Genes: alc (E3C22_05135, A0A4Y8RMA2)
  allantoate + H2O = (S)-ureidoglycolate + urea [RHEA:11016]

Not placed at a step:
Member: ureidoglycolate lyase (EC 4.3.2.3). Genes: allA (E3C22_05140, A0A4Y8RPS2)
  (S)-ureidoglycolate = urea + glyoxylate [RHEA:11304]

Pathway: (S)-allantoin degradation (nitrogen metabolism) in Jiella endophytica.
